1,6-anhydro-N-acetylmuramate degradation in Thalassotalea mangrovi

Class: Amino-sugar metabolism. Proteins placed by automatic annotation (unreviewed entries).

Member: anhydro-N-acetylmuramic acid kinase (EC 2.7.1.170). Genes: anmK (E8M12_00105, A0A4U1BAI5)
  1,6-anhydro-N-acetyl-beta-muramate + ATP + H2O = N-acetyl-D-muramate 6-phosphate + ADP + H(+) [RHEA:24952]
Member: N-acetylmuramic acid 6-phosphate etherase (EC 4.2.1.126). Genes: murQ (E8M12_01355, A0A4U1BBK9)
  N-acetyl-D-muramate 6-phosphate + H2O = N-acetyl-D-glucosamine 6-phosphate + (R)-lactate [RHEA:26410]
